Terpenoid backbone biosynthesis in Dialister hominis
Subsystem of 2582419.3 (emmamglass/ProbioticsAndWomensHealth), a genome-scale metabolic model of Dialister hominis. It holds 13 reactions and 7 genes.
The model file names no subsystems; reactions are grouped by the subsystem or pathway that their identifiers have in BiGG, VMH, KEGG or MetaCyc, so a group may be only a fragment of its pathway.
Gene identifiers with a prefix, such as dho:Dia5BBH33_10590, appear to be sequence matches in KEGG and can belong to other species.

reaction | equation | compartment | EC | gene rule | PMID
rxn19646_c: 1-Deoxy-D-xylulose-5-phosphate isomeroreductase | 2-C-methyl-D-erythritol4-phosphate + NADP ⇌ 1-deoxy-D-xylulose5-phosphate + NADPH + H+ | cytosol | 1.1.1.267 | dho:Dia5BBH33_10590 | -
rxn27525_c: Cdp-Me Kinase | 4--cytidine5-diphospho-2-C-methyl-D-erythritol + ATP ⇌ 2-phospho-4--cytidine5-diphospho-2-C-methyl-D-erythritol + ADP + H+ | cytosol | 2.7.1.148 | dho:Dia5BBH33_17520 | -
rxn28646_c: 2-C-methyl-D-erythritol 2,4-cyclodiphosphate synthase | 2-C-methyl-D-erythritol2-4-cyclodiphosphate + CMP → 2-phospho-4--cytidine5-diphospho-2-C-methyl-D-erythritol | cytosol | 4.6.1.12 | dho:Dia5BBH33_08250 | -
rxn32619_c: (E)-4-hydroxy-3-methylbut-2-en-1-yl-diphosphate:oxidized ferredoxin | 2 H+ + 2-C-methyl-D-erythritol2-4-cyclodiphosphate + 2 Reducedferredoxin ⇌ 1-Hydroxy-2-methyl-2-butenyl 4-diphosphate + H2O + 2 Oxidizedferredoxin | cytosol | 1.17.7.1 | dho:Dia5BBH33_10570 | -
rxn26481_c: (E)-4-hydroxy-3-methylbut-2-en-1-yl diphosphate reductase | NADH + H+ + 1-Hydroxy-2-methyl-2-butenyl 4-diphosphate → H2O + NAD + DMAPP | cytosol | 1.17.1.2 | mthz:MOTHA_c14000 | -
rxn38135_c: (2E,6E)-farnesyl diphosphate synthetase | DMAPP + Isopentenyldiphosphate → PPi + H+ + Geranyldiphosphate | cytosol | 2.5.1.1 | dho:Dia5BBH33_09390 | -
rxn38104_c: (2E,6E)-farnesyl diphosphate synthase | Isopentenyldiphosphate + Geranyldiphosphate → Farnesyldiphosphate + PPi + H+ | cytosol | 2.5.1.10 | dho:Dia5BBH33_09390 | -
rxn38099_c: Trans,Trans-Farnesyl-Diphosphate:Isopentenyl-Diphosphate Farnesyltranstransferase | Isopentenyldiphosphate + Farnesyldiphosphate → Geranylgeranyl diphosphate + PPi + H+ | cytosol | 2.5.1.29 | dho:Dia5BBH33_09390 | -
rxn00830_c: Isopentenyl-diphosphate delta3-delta2-isomerase | Isopentenyldiphosphate ⇌ DMAPP | cytosol | 5.3.3.2 | - | -
rxn19956_c: (E)-4-hydroxy-3-methylbut-2-en-1-yl diphosphate reductase | NADPH + H+ + 1-Hydroxy-2-methyl-2-butenyl 4-diphosphate → H2O + NADP + Isopentenyldiphosphate | cytosol | 1.17.1.2 | mthz:MOTHA_c14000 | -
rxn32376_c: Di-Trans,Poly-Cis-Decaprenyl-Diphosphate:Isopentenyl-Diphosphate | trans,trans,cis-Geranylgeranyl diphosphate + 7 Isopentenyldiphosphate → Bactoprenyl diphosphate + 7 PPi + 7 H+ | cytosol | 2.5.1.31 | dho:Dia5BBH33_10610 | -
rxn20839_c: Isopentenyl Phosphate Kinase | Isopentenyl phosphate + ATP + H+ ⇌ ADP + Isopentenyldiphosphate | cytosol | 2.7.4.-, 2.7.4.26 | - | -
rxn01500_c: (R)-Mevalonate:NAD+ oxidoreductase (CoA-acetylating) | Mevalonic acid + 2 NAD + CoA ⇌ 2 NADH + 2 H+ + HMG-CoA | cytosol | 1.1.1.88 | - | -

Genes: dho:Dia5BBH33_10590, dho:Dia5BBH33_09390, dho:Dia5BBH33_10610, dho:Dia5BBH33_17520, dho:Dia5BBH33_08250, dho:Dia5BBH33_10570, mthz:MOTHA_c14000